# Pinene, camphor and geraniol degradation - Olivibacter sp. LS-1
KEGG pathway oli00907
Organism: Olivibacter sp. LS-1 (Prokaryotes > Bacteria > Bacteroidota > Olivibacter)
Derived from the reference map by orthology, which does not show that the pathway is active here.
Class: Metabolism > Metabolism of terpenoids and polyketides

Reactions:
  3-Hydroxy-3-(4-methylpent-3-en-1-yl)glutaryl-CoA => 7-Methyl-3-oxo-6-octenoyl-CoA. 3-Hydroxy-3-(4-methylpent-3-en-1-yl)glutaryl-CoA <=> 7-Methyl-3-oxo-6-octenoyl-CoA + Acetate (R08090, EC 4.1.3.4). Catalysed by hydroxymethylglutaryl-CoA lyase: FKG96_12640.
  7-Methyl-3-oxo-6-octenoyl-CoA => 5-Methylhex-4-enoyl-CoA. 7-Methyl-3-oxo-6-octenoyl-CoA + CoA <=> 5-Methylhex-4-enoyl-CoA + Acetyl-CoA (R08091, EC 2.3.1.16). Catalysed by acetyl-CoA acyltransferase: FKG96_24055.
  5-Methyl-3-oxo-4-hexenoyl-CoA => 3-Methylcrotonyl-CoA. 5-Methyl-3-oxo-4-hexenoyl-CoA + CoA <=> 3-Methylcrotonyl-CoA + Acetyl-CoA (R08095, EC 2.3.1.16). Catalysed by acetyl-CoA acyltransferase: FKG96_24055.
